Gut microbiome atlas model msp_1179: Pantothenate and CoA biosynthesis
Organism: unclassified Clostridiales 2 (metagenomic species pangenome msp_1179)
6 reactions.
The model file names no subsystems; reactions are grouped by the subsystem or pathway that their identifiers have in BiGG, VMH, KEGG or MetaCyc, so a group may be only a fragment of its pathway.

1. 2,3-Dihydroxy-3-methylbutanoate hydro-lyase, EC 4.2.1.9
   2,3-Dihydroxy-isovalerate → H2O + 3-Methyl-2-oxobutanoate  (cytosol)

2. N-[(R)-4'-Phosphopantothenoyl]-L-cysteine carboxy-lyase, EC 4.1.1.36
   H+ + (R)-4'-Phosphopantothenoyl-L-cysteine → CO2 + Phosphopantetheine  (cytosol)

3. ATP:pantetheine-4'-phosphate adenylyltransferase, EC 2.7.7.3
   ATP + Phosphopantetheine ⇌ PPi + Dephospho-CoA  (cytosol)

4. ATP:dephospho-CoA 3'-phosphotransferase, EC 2.7.1.24
   ATP + Dephospho-CoA → ADP + CoA  (cytosol)

5. CoA:apo-[acyl-carrier-protein] pantetheinephosphotransferase, EC 2.7.8.7
   CoA + apo-ACP → Adenosine 3-5-bisphosphate + ACP  (cytosol)

6. ATP:pantothenate 4'-phosphotransferase, EC 2.7.1.33
   ATP + PAN → ADP + 4-phosphopantothenate  (cytosol)